L-histidine biosynthesis in Mycolicibacterium sediminis

Class: Amino-acid biosynthesis. Proteins placed by automatic annotation (unreviewed entries).

Sub-pathway: L-histidine from 5-phospho-alpha-D-ribose 1-diphosphate
Step 1 of 9: ATP phosphoribosyltransferase (EC 2.4.2.17). Genes: hisG (MSEDJ_45810, A0A7I7QW64)
  1-(5-phospho-beta-D-ribosyl)-ATP + diphosphate = 5-phospho-alpha-D-ribose 1-diphosphate + ATP [RHEA:18473]
Step 2 of 9: phosphoribosyl-ATP diphosphatase (EC 3.6.1.31). Genes: hisE (MSEDJ_45820, A0A7I7QX61)
  1-(5-phospho-beta-D-ribosyl)-ATP + H2O = 1-(5-phospho-beta-D-ribosyl)-5'-AMP + diphosphate + H(+) [RHEA:22828]
Step 3 of 9: phosphoribosyl-AMP cyclohydrolase (EC 3.5.4.19); phosphoribosyl-ATP diphosphatase (EC 3.6.1.31). Genes: hisI (MSEDJ_39020, A0A7I7QV81)
  1-(5-phospho-beta-D-ribosyl)-5'-AMP + H2O = 1-(5-phospho-beta-D-ribosyl)-5-[(5-phospho-beta-D-ribosylamino)methylideneamino]imidazole-4-carboxamide [RHEA:20049]
  1-(5-phospho-beta-D-ribosyl)-ATP + H2O = 1-(5-phospho-beta-D-ribosyl)-5'-AMP + diphosphate + H(+) [RHEA:22828]
Step 4 of 9: 1-(5-phosphoribosyl)-5-[(5-phosphoribosylamino)methylideneamino]imidazole-4-carboxamide isomerase (EC 5.3.1.16); phosphoribosylanthranilate isomerase (EC 5.3.1.24). Genes: priA_2 (MSEDJ_38990, A0A7I7QTY3)
  1-(5-phospho-beta-D-ribosyl)-5-[(5-phospho-beta-D-ribosylamino)methylideneamino]imidazole-4-carboxamide = 5-[(5-phospho-1-deoxy-D-ribulos-1-ylimino)methylamino]-1-(5-phospho-beta-D-ribosyl)imidazole-4-carboxamide [RHEA:15469]
  N-(5-phospho-beta-D-ribosyl)anthranilate = 1-(2-carboxyphenylamino)-1-deoxy-D-ribulose 5-phosphate [RHEA:21540]
Step 5 of 9: imidazole glycerol-phosphate synthase (EC 4.3.2.10). Genes: hisF (MSEDJ_39010, A0A7I7QU79)
  5-[(5-phospho-1-deoxy-D-ribulos-1-ylimino)methylamino]-1-(5-phospho-beta-D-ribosyl)imidazole-4-carboxamide + L-glutamine = D-erythro-1-(imidazol-4-yl)glycerol 3-phosphate + 5-amino-1-(5-phospho-beta-D-ribosyl)imidazole-4-carboxamide + L-glutamate + H(+) [RHEA:24793]
Step 5 of 9: imidazole glycerol-phosphate synthase (EC 4.3.2.10); glutaminase (EC 3.5.1.2). Genes: hisH (MSEDJ_38980, A0A7I7QU49)
  5-[(5-phospho-1-deoxy-D-ribulos-1-ylimino)methylamino]-1-(5-phospho-beta-D-ribosyl)imidazole-4-carboxamide + L-glutamine = D-erythro-1-(imidazol-4-yl)glycerol 3-phosphate + 5-amino-1-(5-phospho-beta-D-ribosyl)imidazole-4-carboxamide + L-glutamate + H(+) [RHEA:24793]
  L-glutamine + H2O = L-glutamate + NH4(+) [RHEA:15889]
Step 6 of 9: imidazoleglycerol-phosphate dehydratase (EC 4.2.1.19). Genes: hisB (MSEDJ_38970, A0A7I7QU07)
  D-erythro-1-(imidazol-4-yl)glycerol 3-phosphate = 3-(imidazol-4-yl)-2-oxopropyl phosphate + H2O [RHEA:11040]
Step 7 of 9: histidinol-phosphate transaminase (EC 2.6.1.9). Genes: hisC (MSEDJ_38960, A0A7I7QUU5)
  L-histidinol phosphate + 2-oxoglutarate = 3-(imidazol-4-yl)-2-oxopropyl phosphate + L-glutamate [RHEA:23744]
Step 8 of 9: histidinol-phosphatase (EC 3.1.3.15). Genes: MSEDJ_29550 (A0A7I7QR34)
  L-histidinol phosphate + H2O = L-histidinol + phosphate [RHEA:14465]
Step 9 of 9: histidinol dehydrogenase (EC 1.1.1.23). Genes: hisD_2 (MSEDJ_38950, A0A7I7QTQ3)
  L-histidinol + 2 NAD(+) + H2O = L-histidine + 2 NADH + 3 H(+) [RHEA:20641]

Not placed at a step:
Other members. Genes: hisD_1 (MSEDJ_11570, A0A7I7QL87), hisD_3 (MSEDJ_59590, A0A7I7QZN5)
